Path2Models BMID000000142071: Valine, leucine and isoleucine biosynthesis
Organism: Cyanobacterium stanieri (strain ATCC 29140 / PCC 7202)
23 reactions and 11 genes.
The model assigns no subsystems; reactions are grouped by the KEGG pathway of their KEGG reaction, so a group may be only a fragment of its pathway. Arrows are two-way because the pipeline did not curate directions.

1. R03898, EC 4.2.1.35
   H2O + citraconate(2-) <=> D-erythro-3-methylmalate(2-)  (intracellular)
   Genes: Cyast_2275 or Cyast_2476

2. (2R,3S)-3-methylmalate:NAD+ oxidoreductase, EC 1.1.1.85, 1.1.1.n5
   NADH(2-) + CO(2) + 2-oxobutanoate <=> D-erythro-3-methylmalate(2-) + NAD(+)  (intracellular)
   Genes: Cyast_1069

3. 3-Isopropylmalate:NAD+ oxidoreductase, EC 1.1.1.85
   H(+) + NADH(2-) + (2S)-2-isopropyl-3-oxosuccinate(2-) <=> NAD(+) + (2R,3S)-3-isopropylmalate(2-)  (intracellular)
   Genes: Cyast_1069

4. 3-Isopropylmalate hydro-lyase, EC 4.2.1.33
   (2R,3S)-3-isopropylmalate(2-) <=> 2-isopropylmaleate(2-) + H2O  (intracellular)
   Genes: Cyast_2275 or Cyast_2476

5. 2-Isopropylmalate hydro-lyase, EC 4.2.1.33
   (2S)-2-isopropylmalate(2-) <=> 2-isopropylmaleate(2-) + H2O  (intracellular)
   Genes: Cyast_2275 or Cyast_2476

6. L-leucine:NAD+ oxidoreductase (deaminating), EC 1.4.1.9
   H(+) + NADH(2-) + NH4(+) + 4-methyl-2-oxopentanoate <=> L-leucine zwitterion + H2O + NAD(+)  (intracellular)
   Genes: Cyast_1614

7. L-Leucine:2-oxoglutarate aminotransferase, EC 2.6.1.42, 2.6.1.6, 2.6.1.67
   4-methyl-2-oxopentanoate + L-glutamate <=> L-leucine zwitterion + 2-oxoglutarate  (intracellular)
   Genes: Cyast_1614

8. L-Valine:2-oxoglutarate aminotransferase, EC 2.6.1.42, 2.6.1.6
   3-methyl-2-oxobutanoate + L-glutamate <=> L-valine zwitterion + 2-oxoglutarate  (intracellular)
   Genes: Cyast_1614

9. L-Isoleucine:2-oxoglutarate aminotransferase, EC 2.6.1.42, 2.6.1.67
   2-oxoglutarate + L-isoleucine zwitterion <=> (S)-3-methyl-2-oxovalerate + L-glutamate  (intracellular)
   Genes: Cyast_1614

10. (R)-2,3-Dihydroxy-3-methylpentanoate hydro-lyase, EC 4.2.1.9
   H2O + (S)-3-methyl-2-oxovalerate <=> (2R,3R)-2,3-dihydroxy-3-methylpentanoate  (intracellular)
   Genes: Cyast_0275

11. (R)-2,3-Dihydroxy-3-methylpentanoate:NADP+ oxidoreductase (isomerizing), EC 1.1.1.86
   H(+) + (R)-3-hydroxy-3-methyl-2-oxopentanoate + NADPH <=> (2R,3R)-2,3-dihydroxy-3-methylpentanoate + NADP(+)  (intracellular)
   Genes: Cyast_1857

12. (R)-2,3-Dihydroxy-3-methylbutanoate:NADP+ oxidoreductase (isomerizing), EC 1.1.1.86
   H(+) + 3-hydroxy-3-methyl-2-oxobutanoate + NADPH <=> NADP(+) + 2,3-dihydroxy-3-methylbutanoate  (intracellular)
   Genes: Cyast_1857

13. 2,3-Dihydroxy-3-methylbutanoate hydro-lyase, EC 4.2.1.9
   2,3-dihydroxy-3-methylbutanoate <=> H2O + 3-methyl-2-oxobutanoate  (intracellular)
   Genes: Cyast_0275

14. acetyl-CoA:3-methyl-2-oxobutanoate C-acetyltransferase (thioester-hydrolysing, carboxymethyl-forming), EC 2.3.3.13, 4.1.3.12
   H2O + acetyl-CoA(4-) + 3-methyl-2-oxobutanoate <=> H(+) + CoA + (2S)-2-isopropylmalate(2-)  (intracellular)
   Genes: Cyast_0520 or Cyast_2874

15. L-Valine:pyruvate aminotransferase, EC 2.6.1.66
   3-methyl-2-oxobutanoate + L-alanine zwitterion <=> L-valine zwitterion + pyruvate  (intracellular)
   Genes: Cyast_1614

16. pyruvate:2-oxobutanoate acetaldehydetransferase (decarboxylating), EC 2.2.1.6, 4.1.3.18
   H(+) + 2-oxobutanoate + pyruvate <=> (S)-2-hydroxy-2-ethyl-3-oxobutanoate + CO(2)  (intracellular)
   Genes: Cyast_1132 or Cyast_1765 or Cyast_2526

17. (S)-2-Aceto-2-hydroxybutanoate:NADP+ oxidoreductase (isomerizing), EC 1.1.1.86, 5.4.99.3
   (S)-2-hydroxy-2-ethyl-3-oxobutanoate <=> (R)-3-hydroxy-3-methyl-2-oxopentanoate  (intracellular)
   Genes: Cyast_1857

18. pyruvate:pyruvate acetaldehydetransferase (decarboxylating), EC 2.2.1.6, 4.1.3.18
   H(+) + 2 pyruvate <=> CO(2) + 2-acetyllactate  (intracellular)
   Genes: Cyast_1132 or Cyast_1765 or Cyast_2526

19. 2-Acetolactate methylmutase, EC 1.1.1.86, 5.4.99.3
   3-hydroxy-3-methyl-2-oxobutanoate <=> 2-acetyllactate  (intracellular)
   Genes: Cyast_1857

20. R01652, EC 1.1.1.85
   H(+) + (2S)-2-isopropyl-3-oxosuccinate(2-) <=> CO(2) + 4-methyl-2-oxopentanoate  (intracellular)
   Genes: Cyast_1069

21. L-Valine:NAD+ oxidoreductase(deaminating), EC 1.4.1.23, 1.4.1.9
   H(+) + NADH(2-) + NH4(+) + 3-methyl-2-oxobutanoate <=> L-valine zwitterion + H2O + NAD(+)  (intracellular)
   Genes: Cyast_1614

22. L-Isoleucine:NAD+ oxidoreductase(deaminating), EC 1.4.1.9
   H2O + L-isoleucine zwitterion + NAD(+) <=> H(+) + NADH(2-) + NH4(+) + (S)-3-methyl-2-oxovalerate  (intracellular)
   Genes: Cyast_1614

23. (R)-2-Methylmalate hydro-lyase, EC 4.2.1.35
   H2O + citraconate(2-) <=> D-citramalate(2-)  (intracellular)
   Genes: Cyast_2275 or Cyast_2476